Organism: Quercus lobata
Source: MapMan bin assignment (PLAZA 5.0)

Genes assigned to this bin (1):
- MTLPD1 (mitochondrial lipoamide dehydrogenase 1)

MapMan bin: Cellular respiration > tricarboxylic acid cycle > 2-oxoglutarate dehydrogenase complex > dihydrolipoamide dehydrogenase component E3
Identifier: 2.3.4.3
Parent bin: Cellular respiration > tricarboxylic acid cycle > 2-oxoglutarate dehydrogenase complex
